Organism: Populus trichocarpa
Source: PlantRegMap
Method: promoter scan with the factor's binding motif, no further support

Genes with the motif in their promoter (891):
Potri.006G119800 Potri.004G004100 Potri.001G436600 Potri.010G167200 Potri.008G133700 Potri.004G176400 Potri.019G075000 Potri.010G084400 Potri.012G129700 Potri.006G245900 Potri.002G134200 Potri.T170400 Potri.005G021800 Potri.002G109500 Potri.007G101000 Potri.008G060100 Potri.010G022900 Potri.009G099400 Potri.008G068500 Potri.005G087400 Potri.011G055100 Potri.001G333300 Potri.002G062200 Potri.006G275900 Potri.008G103600
Potri.012G141400 Potri.015G043900 Potri.006G110500 Potri.003G030300 Potri.005G098900 Potri.007G049200 Potri.016G133400 Potri.007G117400 Potri.006G046800 Potri.015G142700 Potri.006G183800 Potri.006G014500 Potri.005G175800 Potri.001G249200 Potri.002G179800 Potri.006G199600 Potri.014G056600 Potri.004G014100 Potri.004G146600 Potri.001G416900 Potri.010G002400 Potri.013G100500 Potri.008G087900 Potri.002G168200 Potri.010G177500
Potri.012G008000 Potri.003G152900 Potri.011G040700 Potri.001G006200 Potri.001G243400 Potri.014G010800 Potri.019G093100 Potri.007G115500 Potri.005G039600 Potri.006G252400 Potri.005G148800 Potri.018G052100 Potri.005G011600 Potri.016G126100 Potri.015G067700 Potri.T124200 Potri.005G189300 Potri.005G131800 Potri.005G171000 Potri.010G191000 Potri.003G093600 Potri.017G106700 Potri.006G099400 Potri.005G175200 Potri.006G159400
Potri.009G011700 Potri.017G058100 Potri.019G125000 Potri.003G096800 Potri.005G007000 Potri.008G138800 Potri.008G005000 Potri.017G111700 Potri.T146100 Potri.006G033400 Potri.012G032500 Potri.018G111500 Potri.016G113200 Potri.009G081500 Potri.012G001400 Potri.003G208700 Potri.014G177400 Potri.010G077200 Potri.014G102900 Potri.001G033100 Potri.011G049100 Potri.011G166800 Potri.001G296500 Potri.004G194200 Potri.002G055100
Potri.005G070800 Potri.015G051600 Potri.003G163100 Potri.004G225000 Potri.008G101500 Potri.005G071500 Potri.019G063100 Potri.010G082200 Potri.010G114900 Potri.005G229600 Potri.005G124700 Potri.017G143500 Potri.012G012400 Potri.007G070900 Potri.004G168800 Potri.005G198000 Potri.010G175500 Potri.013G073200 Potri.006G161900 Potri.019G102600 Potri.014G106000 Potri.018G118200 Potri.T067600 Potri.019G048100 Potri.003G082500
Potri.006G257300 Potri.002G085400 Potri.010G078800 Potri.012G018100 Potri.010G165400 Potri.011G075300 Potri.002G207600 Potri.008G112200 Potri.001G257400 Potri.001G431500 Potri.015G032700 Potri.008G048800 Potri.004G167400 Potri.002G094400 Potri.005G013600 Potri.017G073500 Potri.003G126900 Potri.011G096800 Potri.017G119600 Potri.009G007900 Potri.017G050000 Potri.011G148200 Potri.005G048800 Potri.016G072500 Potri.017G084600
Potri.001G471700 Potri.001G093300 Potri.014G163600 Potri.013G024200 Potri.T066200 Potri.T036200 Potri.004G021500 Potri.003G166400 Potri.015G147500 Potri.007G135800 Potri.014G116000 Potri.001G150500 Potri.004G028100 Potri.011G107900 Potri.003G160900 Potri.002G092900 Potri.001G196700 Potri.001G059700 Potri.002G065500 Potri.001G180600 Potri.008G089700 Potri.002G132100 Potri.009G043600 Potri.010G215200 Potri.004G119900
Potri.014G182900 Potri.006G270200 Potri.001G236800 Potri.009G021200 Potri.015G093200 Potri.010G003200 Potri.016G042000 Potri.001G297400 Potri.001G248100 Potri.006G052600 Potri.003G041300 Potri.001G149800 Potri.014G070100 Potri.T101800 Potri.010G070200 Potri.004G199200 Potri.015G067400 Potri.009G112100 Potri.012G038300 Potri.014G049700 Potri.010G088900 Potri.013G097300 Potri.002G192800 Potri.006G155800 Potri.015G044900
Potri.006G219900 Potri.002G182400 Potri.005G117800 Potri.001G297300 Potri.001G133100 Potri.008G051700 Potri.011G072500 Potri.002G135500 Potri.001G195500 Potri.001G327200 Potri.004G088200 Potri.001G156600 Potri.016G054900 Potri.001G463500 Potri.019G083800 Potri.009G101900 Potri.015G040600 Potri.006G194600 Potri.005G170800 Potri.016G078600 Potri.T101500 Potri.002G044100 Potri.003G178600 Potri.005G161900 Potri.015G012200
Potri.006G053300 Potri.015G030400 Potri.001G098400 Potri.013G079100 Potri.018G016000 Potri.019G040100 Potri.005G205200 Potri.006G107300 Potri.009G150200 Potri.006G220700 Potri.015G110500 Potri.012G020100 Potri.013G036900 Potri.014G158200 Potri.015G105900 Potri.T045900 Potri.009G003600 Potri.001G238100 Potri.008G192400 Potri.001G147500 Potri.T093900 Potri.002G045500 Potri.014G005500 Potri.012G028200 Potri.001G291000
Potri.015G074900 Potri.014G017500 Potri.019G125700 Potri.016G023700 Potri.012G043200 Potri.001G078800 Potri.001G316200 Potri.001G204900 Potri.010G051000 Potri.T058000 Potri.014G050200 Potri.007G006900 Potri.017G092500 Potri.002G099600 Potri.015G128600 Potri.008G044600 Potri.007G012700 Potri.009G070000 Potri.014G018900 Potri.003G167500 Potri.006G131500 Potri.009G058000 Potri.018G121000 Potri.T071200 Potri.001G297500
Potri.009G069700 Potri.002G058400 Potri.008G178700 Potri.015G109800 Potri.002G238800 Potri.006G157200 Potri.014G177700 Potri.008G026300 Potri.003G026000 Potri.002G210700 Potri.009G092900 Potri.013G152400 Potri.004G014500 Potri.013G133400 Potri.016G081500 Potri.010G253500 Potri.013G132600 Potri.005G134800 Potri.006G073600 Potri.002G034000 Potri.006G276400 Potri.001G363700 Potri.018G008400 Potri.015G111500 Potri.001G205600
Potri.016G080600 Potri.013G056600 Potri.014G069600 Potri.008G202100 Potri.017G051800 Potri.002G083000 Potri.001G363000 Potri.014G133900 Potri.001G018100 Potri.004G041900 Potri.001G302300 Potri.003G097800 Potri.014G183700 Potri.011G105300 Potri.001G034300 Potri.001G171600 Potri.003G206300 Potri.008G118200 Potri.010G047400 Potri.T132000 Potri.007G027600 Potri.017G003400 Potri.019G052900 Potri.001G380200 Potri.004G143400
Potri.008G058600 Potri.016G015700 Potri.017G129400 Potri.008G163400 Potri.003G132600 Potri.016G090100 Potri.003G177200 Potri.006G217600 Potri.017G064100 Potri.012G016400 Potri.001G105900 Potri.014G033700 Potri.002G014400 Potri.015G111200 Potri.T060800 Potri.012G010700 Potri.017G137000 Potri.001G360700 Potri.005G102200 Potri.T018100 Potri.001G097600 Potri.012G025600 Potri.002G220600 Potri.013G072200 Potri.012G140600
Potri.004G117300 Potri.003G132700 Potri.009G104800 Potri.007G143200 Potri.009G163100 Potri.003G181400 Potri.002G255100 Potri.007G116300 Potri.003G208600 Potri.004G095300 Potri.009G045400 Potri.014G036700 Potri.004G002100 Potri.001G412700 Potri.014G194600 Potri.004G102200 Potri.014G178000 Potri.018G077700 Potri.008G053100 Potri.017G029100 Potri.017G063600 Potri.001G092900 Potri.013G028000 Potri.001G052700 Potri.006G104000
Potri.011G013300 Potri.004G232900 Potri.012G008100 Potri.011G061100 Potri.003G054700 Potri.005G208200 Potri.014G051500 Potri.006G138800 Potri.017G142900 Potri.015G126400 Potri.004G141200 Potri.001G313600 Potri.019G072200 Potri.005G051600 Potri.002G132200 Potri.010G046400 Potri.003G168300 Potri.006G108000 Potri.006G164300 Potri.001G327000 Potri.002G090200 Potri.013G080300 Potri.003G122700 Potri.008G093000 Potri.006G110400
Potri.013G024100 Potri.002G138700 Potri.012G119200 Potri.012G025100 Potri.006G168900 Potri.006G143300 Potri.011G092100 Potri.017G068100 Potri.006G152400 Potri.019G008000 Potri.018G069900 Potri.001G317100 Potri.006G223700 Potri.013G080500 Potri.011G148100 Potri.005G110600 Potri.006G126300 Potri.005G084200 Potri.012G129800 Potri.007G051900 Potri.008G166200 Potri.008G213200 Potri.003G153000 Potri.T141600 Potri.017G136500
Potri.003G136100 Potri.T034000 Potri.T131600 Potri.016G099500 Potri.T171000 Potri.005G041500 Potri.008G141500 Potri.004G012100 Potri.001G251900 Potri.007G048400 Potri.019G107400 Potri.011G088500 Potri.004G065600 Potri.008G030100 Potri.011G069100 Potri.002G214600 Potri.017G088300 Potri.005G196000 Potri.003G119700 Potri.016G035600 Potri.T173500 Potri.003G006200 Potri.001G390200 Potri.018G114200 Potri.017G080900
Potri.012G040200 Potri.003G123100 Potri.004G045500 Potri.008G068800 Potri.004G222200 Potri.002G108100 Potri.T062700 Potri.004G217800 Potri.010G235300 Potri.010G239000 Potri.005G172500 Potri.001G317500 Potri.012G044500 Potri.014G187900 Potri.003G075800 Potri.008G219400 Potri.001G257500 Potri.010G153100 Potri.017G067500 Potri.019G084500 Potri.006G231300 Potri.006G019100 Potri.016G019800 Potri.014G047600 Potri.012G122300
Potri.006G047800 Potri.008G073600 Potri.006G118400 Potri.008G220500 Potri.001G352000 Potri.013G121400 Potri.009G024400 Potri.014G178100 Potri.018G044900 Potri.004G077100 Potri.013G114800 Potri.001G084700 Potri.010G013500 Potri.011G017000 Potri.017G036100 Potri.006G114800 Potri.006G038700 Potri.002G175300 Potri.006G150700 Potri.012G136000 Potri.005G184700 Potri.005G081100 Potri.010G132200 Potri.018G001600 Potri.018G087000
Potri.017G128700 Potri.010G236200 Potri.010G146600 Potri.012G024400 Potri.009G092100 Potri.008G018300 Potri.006G231400 Potri.010G240700 Potri.015G142300 Potri.001G335800 Potri.001G167800 Potri.009G095400 Potri.002G001700 Potri.006G003100 Potri.003G094800 Potri.016G101100 Potri.005G254200 Potri.008G098000 Potri.001G339600 Potri.009G161400 Potri.015G087300 Potri.004G198700 Potri.001G470700 Potri.006G066700 Potri.004G171600
Potri.001G156500 Potri.001G118000 Potri.010G214500 Potri.018G026700 Potri.012G008500 Potri.007G014200 Potri.016G122500 Potri.010G178500 Potri.009G154400 Potri.012G053700 Potri.017G151100 Potri.008G025700 Potri.008G183800 Potri.014G144600 Potri.008G213600 Potri.007G099400 Potri.010G214000 Potri.014G197900 Potri.005G000300 Potri.014G030500 Potri.001G079900 Potri.018G043800 Potri.010G043600 Potri.012G129600 Potri.009G096200
Potri.014G019300 Potri.018G103500 Potri.006G238800 Potri.014G003500 Potri.006G200100 Potri.003G193000 Potri.005G234700 Potri.010G065800 Potri.006G234600 Potri.008G092000 Potri.004G019800 Potri.010G213900 Potri.012G010600 Potri.005G257200 Potri.003G134200 Potri.006G266400 Potri.T162200 Potri.010G178900 Potri.005G120000 Potri.002G125900 Potri.009G039200 Potri.009G105200 Potri.005G174100 Potri.011G071500 Potri.004G219300
Potri.017G039700 Potri.015G004800 Potri.013G049900 Potri.003G122900 Potri.010G048000 Potri.006G203100 Potri.007G115100 Potri.010G128700 Potri.017G032200 Potri.014G165100 Potri.008G188600 Potri.018G092000 Potri.002G057400 Potri.008G220000 Potri.018G020700 Potri.012G072700 Potri.013G010000 Potri.011G147700 Potri.013G050500 Potri.014G181500 Potri.012G139600 Potri.001G423600 Potri.003G146000 Potri.004G159900 Potri.002G040000
Potri.004G068500 Potri.002G197200 Potri.008G047500 Potri.004G218800 Potri.T023300 Potri.012G128800 Potri.004G022100 Potri.002G197900 Potri.003G005800 Potri.004G174700 Potri.010G043100 Potri.006G018400 Potri.007G029100 Potri.001G431300 Potri.005G216700 Potri.001G152900 Potri.008G096300 Potri.003G148600 Potri.008G098700 Potri.001G469600 Potri.008G127900 Potri.014G097300 Potri.010G195500 Potri.015G073200 Potri.014G007400
Potri.008G099700 Potri.016G038400 Potri.005G255700 Potri.001G286600 Potri.T162400 Potri.015G033500 Potri.001G397300 Potri.009G136700 Potri.007G139600 Potri.006G252300 Potri.014G173100 Potri.004G094100 Potri.T113400 Potri.001G189100 Potri.001G261400 Potri.014G020500 Potri.001G155900 Potri.015G117200 Potri.001G342400 Potri.019G125800 Potri.002G071400 Potri.001G049200 Potri.017G139000 Potri.001G105200 Potri.T182100
Potri.005G028900 Potri.006G274200 Potri.008G149200 Potri.017G122000 Potri.004G158600 Potri.001G011600 Potri.003G160600 Potri.001G366400 Potri.009G156500 Potri.012G041100 Potri.002G196400 Potri.002G038000 Potri.003G062100 Potri.012G025200 Potri.013G052200 Potri.014G034400 Potri.008G112600 Potri.009G111600 Potri.006G207700 Potri.004G121800 Potri.011G112000 Potri.016G063600 Potri.011G005100 Potri.010G254700 Potri.008G184300
Potri.003G049700 Potri.T020800 Potri.010G179800 Potri.004G091200 Potri.012G102900 Potri.009G054100 Potri.003G116800 Potri.002G011100 Potri.011G013500 Potri.T073000 Potri.005G193400 Potri.009G024600 Potri.001G095300 Potri.012G003900 Potri.005G023700 Potri.017G143300 Potri.009G133300 Potri.001G196600 Potri.006G214500 Potri.008G175600 Potri.018G127900 Potri.001G070100 Potri.016G036400 Potri.006G062900 Potri.006G145800
Potri.002G119500 Potri.006G089800 Potri.016G064100 Potri.012G010100 Potri.010G040200 Potri.018G009200 Potri.006G116400 Potri.006G219700 Potri.010G215100 Potri.016G139100 Potri.011G011400 Potri.009G122100 Potri.008G150000 Potri.011G161700 Potri.T091500 Potri.010G126100 Potri.001G131500 Potri.002G238600 Potri.013G021300 Potri.015G082800 Potri.005G123900 Potri.003G125200 Potri.014G019500 Potri.010G204300 Potri.018G139500
Potri.006G245700 Potri.001G330000 Potri.003G215900 Potri.T094800 Potri.014G122600 Potri.006G187000 Potri.014G132000 Potri.005G009800 Potri.019G052500 Potri.015G086400 Potri.007G098000 Potri.001G090900 Potri.018G039200 Potri.006G275000 Potri.002G023500 Potri.009G108300 Potri.017G023100 Potri.T116900 Potri.001G400300 Potri.002G005400 Potri.011G125800 Potri.001G289400 Potri.012G134600 Potri.002G017400 Potri.T065200
Potri.008G080800 Potri.019G049100 Potri.002G090100 Potri.003G129700 Potri.010G055600 Potri.015G144100 Potri.001G320900 Potri.013G143900 Potri.008G039700 Potri.008G083600 Potri.011G069000 Potri.005G237900 Potri.003G212100 Potri.002G257100 Potri.019G039700 Potri.014G007000 Potri.010G116300 Potri.015G140900 Potri.005G049100 Potri.019G069300 Potri.001G140200 Potri.011G004400 Potri.004G063100 Potri.010G237700 Potri.019G077600
Potri.010G232800 Potri.011G109300 Potri.002G037900 Potri.001G289500 Potri.001G367500 Potri.008G114200 Potri.011G043700 Potri.001G338400 Potri.014G000700 Potri.019G008500 Potri.019G050500 Potri.001G298200 Potri.009G170100 Potri.006G250300 Potri.005G025700 Potri.005G042300 Potri.017G144800 Potri.002G069200 Potri.011G091400 Potri.013G082800 Potri.010G059500 Potri.016G128200 Potri.014G082900 Potri.017G070300 Potri.005G036200
Potri.013G013900 Potri.T035900 Potri.013G130800 Potri.001G146900 Potri.006G255800 Potri.006G276300 Potri.009G131200 Potri.018G107600 Potri.004G132000 Potri.001G160700 Potri.006G149700 Potri.008G192100 Potri.007G134600 Potri.016G084800 Potri.019G106200 Potri.003G164300 Potri.006G141500 Potri.009G114600 Potri.010G199100 Potri.015G063500 Potri.002G069700 Potri.002G075700 Potri.002G144600 Potri.T147500 Potri.015G016400
Potri.001G147700 Potri.002G206900 Potri.019G106700 Potri.015G002200 Potri.006G236400 Potri.014G076900 Potri.015G017100 Potri.014G080000 Potri.008G046200 Potri.015G066700 Potri.014G045100 Potri.005G194600 Potri.008G160500 Potri.010G089800 Potri.005G062500 Potri.001G092800 Potri.001G286300 Potri.012G026500 Potri.009G075100 Potri.002G211200 Potri.014G167000 Potri.008G065900 Potri.010G183700 Potri.002G128300 Potri.001G079000
Potri.019G091400 Potri.001G471200 Potri.003G004000 Potri.001G384000 Potri.007G034000 Potri.006G099900 Potri.008G184200 Potri.008G077600 Potri.002G006000 Potri.004G189600 Potri.003G183700 Potri.009G060000 Potri.003G062400 Potri.006G063700 Potri.010G177600 Potri.003G099000 Potri.005G109800 Potri.001G153500 Potri.011G110900 Potri.011G168000 Potri.001G234800 Potri.004G091000 Potri.013G099800 Potri.015G028800 Potri.004G037600
Potri.012G009700 Potri.002G143100 Potri.005G198900 Potri.010G092700 Potri.012G022000 Potri.013G103800 Potri.001G008600 Potri.008G008300 Potri.001G042200 Potri.016G119400 Potri.019G114400 Potri.001G114000 Potri.004G075900 Potri.016G017900 Potri.001G011700 Potri.006G011500

Regulon: Potri.017G106700 targets
